FMN biosynthesis in Tamaricihabitans halophyticus

Class: Cofactor biosynthesis. Proteins placed by automatic annotation (unreviewed entries).

Sub-pathway: FMN from riboflavin (ATP route)
Step 1 of 1: riboflavin kinase (EC 2.7.1.26); FAD synthase (EC 2.7.7.2). Genes: EV191_108232 (A0A4R2QL04)
  riboflavin + ATP = FMN + ADP + H(+) [RHEA:14357]
  FMN + ATP + H(+) = FAD + diphosphate [RHEA:17237]
